TRNA-queuosine biosynthesis in Bartonella australis AUST/NH1

Class: tRNA modification. Proteins placed by automatic annotation (unreviewed entries).

Member: tRNA-guanosine(34) preQ1 transglycosylase (EC 2.4.2.29). Genes: tgt (BAnh1_07430, M1NYU8)
  7-aminomethyl-7-carbaguanine + guanosine(34) in tRNA = 7-aminomethyl-7-carbaguanosine(34) in tRNA + guanine [RHEA:24104]
